# TRAIL signalling
Organism: Danio rerio
Source: CellChatDB

Ligand -> receptor pairs (+ joins subunits):
tnfsf10 -> cd40 (secreted signaling; KEGG: mmu04060)
tnfsf10 -> tnfrsfa (secreted signaling; KEGG: mmu04060)
tnfsf10 -> nradd (secreted signaling; KEGG: mmu04060)
tnfsf10 -> tnfrsf11a (secreted signaling; KEGG: mmu04060)
tnfsf10 -> hdr (secreted signaling; KEGG: mmu04060)
tnfsf10 -> tnfrsf1b (secreted signaling; KEGG: mmu04060)

Ligand-side genes: tnfsf10
Receptor genes: cd40; hdr; nradd; tnfrsf11a; tnfrsf1b; tnfrsfa